L-leucine degradation I

Organism: Brassica oleracea var. capitata
Source: Boleracea_capitataCyc enzyme list, placed on PMN pathways by enzyme name (computationally predicted pathway/genome database)

Identifier: LEU-DEG2-PWY
Pathway class: L-leucine Degradation
Evidence in the reference record: computational

Summary (from the reference record of this pathway):
In plants the branched-chain amino acids, leucine, isoleucine and valine, can be broken down. The end products of the catabolic pathways, acetyl-CoA, propionyl-CoA and acetoacetate, enter the TCA cycle to generate energy. The branched-chain amino acids promote their own degradations, but only during seed germination, senescence, or under sugar starvation. It suggests the degradation pathways provide alternative carbon sources for the plant during severe conditions. In addition, the branched-chain amino acids and their derived alpha-keto acids are cytotoxic. Thus the degradation pathways may be an important detoxification mechanism to prevent their build-up. Degradation of the three branched-chain amino acids shares the same enzymes for the initial steps. All the Arabidopsis enzymes for leucine degradation have been detected in mitochondria [PMID 14764908], suggesting a mitochondrial location of the pathway. A few later step enzymes for isoleucine and valine degradation were not detected in this organelle. Rather, they were found in peroxisomes. It is possible that the degradation of isoleucine and valine spans mitochondria and peroxisomes in Arabidopsis [PMID 14764908]. In some other plants including mung bean and sunflower, isolated peroxisomes can convert labeled branched-chain amino acids to propionyl- and acetyl-CoAs. It indicates peroxisomes could be the sole location of branched-chain amino acid degradation pathways in certain species [PMID 16666252, 16667190].

Steps:
1. L-leucine + 2-oxoglutarate <=> L-glutamate + 4-methyl-2-oxopentanoate (EC 2.6.1.6, 2.6.1.42; BRANCHED-CHAINAMINOTRANSFERLEU-RXN)
   enzyme: leucine transaminase, encoded by Bol031233, Bol037342, Bol022080, Bol022079, Bol026690, Bol032403, Bol036769, Bol018130, Bol036768, Bol011774, Bol011776, Bol033015, Bol015595, Bol021961
2. 4-methyl-2-oxopentanoate + coenzyme A + NAD+ => isovaleryl-CoA + CO2 + NADH (EC 1.2.1.25; 2KETO-4METHYL-PENTANOATE-DEHYDROG-RXN)
   no enzyme is linked to this step in the database
3. isovaleryl-CoA + an oxidized electron-transfer flavoprotein + H+ => 3-methylcrotonyl-CoA + a reduced electron-transfer flavoprotein (EC 1.3.8.4; RXN0-2301)
   enzyme: isovaleryl-CoA dehydrogenase, encoded by Bol041335
4. 3-methylcrotonyl-CoA + hydrogen carbonate + ATP => 3-methylglutaconyl-CoA + ADP + phosphate + H+ (EC 6.4.1.4; METHYLCROTONYL-COA-CARBOXYLASE-RXN)
   enzyme: 3-methylcrotonyl-CoA carboxylase, encoded by Bol018395, Bol033854
5. H2O + 3-methylglutaconyl-CoA => (S)-3-hydroxy-3-methylglutaryl-CoA (EC 4.2.1.18; METHYLGLUTACONYL-COA-HYDRATASE-RXN)
   enzyme: methylglutaconyl-CoA hydratase, encoded by Bol032821
6. (S)-3-hydroxy-3-methylglutaryl-CoA => acetoacetate + acetyl-CoA (EC 4.1.3.4; HYDROXYMETHYLGLUTARYL-COA-LYASE-RXN)
   enzyme: hydroxymethylglutaryl-CoA lyase, encoded by Bol027778, Bol032887

Genes (20): Bol031233, Bol037342, Bol022080, Bol022079, Bol026690, Bol032403, Bol036769, Bol018130, Bol036768, Bol011774, Bol011776, Bol033015, Bol015595, Bol021961, Bol041335, Bol018395, Bol033854, Bol032821, Bol027778, Bol032887
